Isopentenyl diphosphate biosynthesis via DXP pathway in Ectopseudomonas toyotomiensis

Class: Isoprenoid biosynthesis. Proteins placed by automatic annotation (unreviewed entries).

Sub-pathway: isopentenyl diphosphate from 1-deoxy-D-xylulose 5-phosphate
Step 1 of 6: 1-deoxy-D-xylulose-5-phosphate reductoisomerase (EC 1.1.1.267). Genes: dxr (SAMN05216177_111113, A0A1I5XPD9)
  2-C-methyl-D-erythritol 4-phosphate + NADP(+) = 1-deoxy-D-xylulose 5-phosphate + NADPH + H(+) [RHEA:13717]
Step 2 of 6: 2-C-methyl-D-erythritol 4-phosphate cytidylyltransferase (EC 2.7.7.60). Genes: ispD (SAMN05216177_11197, A0A1I5XNQ2)
  2-C-methyl-D-erythritol 4-phosphate + CTP + H(+) = 4-CDP-2-C-methyl-D-erythritol + diphosphate [RHEA:13429]
Step 3 of 6: 4-(cytidine 5'-diphospho)-2-C-methyl-D-erythritol kinase (EC 2.7.1.148). Genes: ispE (SAMN05216177_101512, A0A1I5N5U4)
  4-CDP-2-C-methyl-D-erythritol + ATP = 4-CDP-2-C-methyl-D-erythritol 2-phosphate + ADP + H(+) [RHEA:18437]
Step 4 of 6: 2-C-methyl-D-erythritol 2,4-cyclodiphosphate synthase (EC 4.6.1.12). Genes: ispF (SAMN05216177_11192, A0A1I5XNH2)
  4-CDP-2-C-methyl-D-erythritol 2-phosphate = 2-C-methyl-D-erythritol 2,4-cyclic diphosphate + CMP [RHEA:23864]
Step 5 of 6: (E)-4-hydroxy-3-methylbut-2-enyl-diphosphate synthase (flavodoxin) (EC 1.17.7.3). Genes: ispG (SAMN05216177_110134, A0A1I5XC08)
  (2E)-4-hydroxy-3-methylbut-2-enyl diphosphate + oxidized [flavodoxin] + H2O + 2 H(+) = 2-C-methyl-D-erythritol 2,4-cyclic diphosphate + reduced [flavodoxin] [RHEA:43604]
Step 6 of 6: 4-hydroxy-3-methylbut-2-enyl diphosphate reductase (EC 1.17.7.4). Genes: ispH (SAMN05216177_101581, A0A1I5NAD4)
  dimethylallyl diphosphate + 2 oxidized [2Fe-2S]-[ferredoxin] + H2O = (2E)-4-hydroxy-3-methylbut-2-enyl diphosphate + 2 reduced [2Fe-2S]-[ferredoxin] + 2 H(+) [RHEA:24825]
  isopentenyl diphosphate + 2 oxidized [2Fe-2S]-[ferredoxin] + H2O = (2E)-4-hydroxy-3-methylbut-2-enyl diphosphate + 2 reduced [2Fe-2S]-[ferredoxin] + 2 H(+) [RHEA:24488]
